L-histidine biosynthesis in Microbacterium sediminis

Class: Amino-acid biosynthesis. Proteins placed by automatic annotation (unreviewed entries).

Sub-pathway: L-histidine from 5-phospho-alpha-D-ribose 1-diphosphate
Step 1 of 9: ATP phosphoribosyltransferase (EC 2.4.2.17). Genes: hisG (A7J15_01310, A0A1B9NGJ4)
  1-(5-phospho-beta-D-ribosyl)-ATP + diphosphate = 5-phospho-alpha-D-ribose 1-diphosphate + ATP [RHEA:18473]
Step 2 of 9: phosphoribosyl-ATP diphosphatase (EC 3.6.1.31). Genes: hisE (A7J15_01305, A0A1B9NGI3)
  1-(5-phospho-beta-D-ribosyl)-ATP + H2O = 1-(5-phospho-beta-D-ribosyl)-5'-AMP + diphosphate + H(+) [RHEA:22828]
Step 3 of 9: phosphoribosyl-AMP cyclohydrolase (EC 3.5.4.19); phosphoribosyl-ATP diphosphatase (EC 3.6.1.31). Genes: hisI (A7J15_01320, A0A1B9NGM1)
  1-(5-phospho-beta-D-ribosyl)-5'-AMP + H2O = 1-(5-phospho-beta-D-ribosyl)-5-[(5-phospho-beta-D-ribosylamino)methylideneamino]imidazole-4-carboxamide [RHEA:20049]
  1-(5-phospho-beta-D-ribosyl)-ATP + H2O = 1-(5-phospho-beta-D-ribosyl)-5'-AMP + diphosphate + H(+) [RHEA:22828]
Step 4 of 9: 1-(5-phosphoribosyl)-5-[(5-phosphoribosylamino)methylideneamino]imidazole-4-carboxamide isomerase (EC 5.3.1.16). Genes: hisA (A7J15_06290, A0A1B9NB40)
  1-(5-phospho-beta-D-ribosyl)-5-[(5-phospho-beta-D-ribosylamino)methylideneamino]imidazole-4-carboxamide = 5-[(5-phospho-1-deoxy-D-ribulos-1-ylimino)methylamino]-1-(5-phospho-beta-D-ribosyl)imidazole-4-carboxamide [RHEA:15469]
Step 5 of 9: imidazole glycerol-phosphate synthase (EC 4.3.2.10). Genes: hisF (A7J15_01315, A0A1B9NGI2)
  5-[(5-phospho-1-deoxy-D-ribulos-1-ylimino)methylamino]-1-(5-phospho-beta-D-ribosyl)imidazole-4-carboxamide + L-glutamine = D-erythro-1-(imidazol-4-yl)glycerol 3-phosphate + 5-amino-1-(5-phospho-beta-D-ribosyl)imidazole-4-carboxamide + L-glutamate + H(+) [RHEA:24793]
Step 5 of 9: imidazole glycerol-phosphate synthase (EC 4.3.2.10); glutaminase (EC 3.5.1.2). Genes: hisH (A7J15_06295, A0A1B9NB59)
  5-[(5-phospho-1-deoxy-D-ribulos-1-ylimino)methylamino]-1-(5-phospho-beta-D-ribosyl)imidazole-4-carboxamide + L-glutamine = D-erythro-1-(imidazol-4-yl)glycerol 3-phosphate + 5-amino-1-(5-phospho-beta-D-ribosyl)imidazole-4-carboxamide + L-glutamate + H(+) [RHEA:24793]
  L-glutamine + H2O = L-glutamate + NH4(+) [RHEA:15889]
Step 6 of 9: imidazoleglycerol-phosphate dehydratase (EC 4.2.1.19). Genes: hisB (A7J15_06300, A0A1B9NB67)
  D-erythro-1-(imidazol-4-yl)glycerol 3-phosphate = 3-(imidazol-4-yl)-2-oxopropyl phosphate + H2O [RHEA:11040]
Step 7 of 9: histidinol-phosphate transaminase (EC 2.6.1.9). Genes: hisC (A7J15_06305, A0A1B9NB39)
  L-histidinol phosphate + 2-oxoglutarate = 3-(imidazol-4-yl)-2-oxopropyl phosphate + L-glutamate [RHEA:23744]
Step 9 of 9: histidinol dehydrogenase (EC 1.1.1.23). Genes: hisD (A7J15_09410, A0A1B9N988)
  L-histidinol + 2 NAD(+) + H2O = L-histidine + 2 NADH + 3 H(+) [RHEA:20641]
